AMP biosynthesis via salvage pathway in Epilithonimonas lactis

Class: Purine metabolism. Proteins placed by automatic annotation (unreviewed entries).

Sub-pathway: AMP from ADP
Step 1 of 1: adenylate kinase (EC 2.7.4.3). Genes: adk (IO89_09125, A0A085BI17)
  AMP + ATP = 2 ADP [RHEA:12973]

Sub-pathway: AMP from adenine
Step 1 of 1: adenine phosphoribosyltransferase (EC 2.4.2.7). Genes: apt (IO89_01865, A0A085BLL3)
  AMP + diphosphate = 5-phospho-alpha-D-ribose 1-diphosphate + adenine [RHEA:16609]
